Organism: Oryza sativa ssp. indica
Source: MapMan bin assignment (PLAZA 5.0)

Genes assigned to this bin (1):
- OsR498G0204474500.01

MapMan bin: Protein homeostasis > protein quality control > ER Quality Control (ERQC) machinery > calnexin/calreticulin chaperone system > UDP-glucose glycoprotein glucosyltransferase (UGGT)
Identifier: 19.1.1.1.2
Parent bin: Protein homeostasis > protein quality control > ER Quality Control (ERQC) machinery > calnexin/calreticulin chaperone system
